UDP-alpha-D-glucuronate biosynthesis in Paraburkholderia phytofirmans OLGA172

Class: Nucleotide-sugar biosynthesis. Proteins placed by automatic annotation (unreviewed entries).

Sub-pathway: UDP-alpha-D-glucuronate from UDP-alpha-D-glucose
Step 1 of 1: UDP-glucose 6-dehydrogenase (EC 1.1.1.22). Genes: AYM40_15110 (A0A160FM91), AYM40_10845 (A0A167VYY5)
  UDP-alpha-D-glucose + 2 NAD(+) + H2O = UDP-alpha-D-glucuronate + 2 NADH + 3 H(+) [RHEA:23596]
